Adenosylcobalamin biosynthesis in Carboxydocella thermautotrophica

Class: Cofactor biosynthesis. Proteins placed by automatic annotation (unreviewed entries).

Sub-pathway: cob(II)yrinate a,c-diamide from sirohydrochlorin (anaerobic route)
Step 6 of 10: cobalt-precorrin-5B (C(1))-methyltransferase (EC 2.1.1.195). Genes: cbiD (CFE_1392, A0A2R4N0S0)
  Co-precorrin-5B + S-adenosyl-L-methionine = Co-precorrin-6A + S-adenosyl-L-homocysteine [RHEA:26285]
Step 10 of 10: cobyrinate a,c-diamide synthase (glutamine-hydrolyzing) (EC 6.3.5.11). Genes: cbiA (CFE_1401, A0A2R4N0K8)
  cob(II)yrinate + 2 L-glutamine + 2 ATP + 2 H2O = cob(II)yrinate a,c diamide + 2 L-glutamate + 2 ADP + 2 phosphate + 2 H(+) [RHEA:26289]

Sub-pathway: adenosylcobalamin from cob(II)yrinate a,c-diamide
Step 5 of 7: adenosylcobinamide-phosphate guanylyltransferase (EC 2.7.7.62); adenosylcobinamide kinase (EC 2.7.1.156). Genes: CFE_1377 (A0A2R4N0C2)
  adenosylcob(III)inamide phosphate + GTP + H(+) = adenosylcob(III)inamide-GDP + diphosphate [RHEA:22712]
  adenosylcob(III)inamide + ATP = adenosylcob(III)inamide phosphate + ADP + H(+) [RHEA:15769]
  adenosylcob(III)inamide + GTP = adenosylcob(III)inamide phosphate + GDP + H(+) [RHEA:15765]
Step 7 of 7: adenosylcobinamide-GDP ribazoletransferase (EC 2.7.8.26). Genes: cobS (CFE_1380, A0A2R4N0M3)
  alpha-ribazole + adenosylcob(III)inamide-GDP = adenosylcob(III)alamin + GMP + H(+) [RHEA:16049]
  alpha-ribazole 5'-phosphate + adenosylcob(III)inamide-GDP = adenosylcob(III)alamin 5'-phosphate + GMP + H(+) [RHEA:23560]

Not placed at a step:
Other members. Genes: cobD (CFE_1379, A0A2R4N0D6), CFE_1397 (A0A2R4N0E2), CFE_1393 (A0A2R4N0G0), CFE_1394 (A0A2R4N0H2), CFE_1395 (A0A2R4N0I7), cobQ (CFE_1378, A0A2R4N0J6), CFE_1391 (A0A2R4N0J9), CFE_1398 (A0A2R4N0L6), CFE_1400 (A0A2R4N0P2), cbiM (CFE_2405, A0A2R4N369), cbiN (CFE_2404, A0A2R4N3G1)
